L-serine biosynthesis in Operophtera brumata

Class: Amino-acid biosynthesis. Proteins placed by automatic annotation (unreviewed entries).

Other members. Genes: OBRU01_09739 (A0A0L7KVR4)
